A KEGG organism pathway
Organism: Methylococcus geothermalis (Prokaryotes > Bacteria > other Gammaproteobacteria > Methylococcus)
Projected from a reference pathway through KEGG orthologs, so not all of it need apply to this organism.

Reaction sequence 1 (genes listed for only part of it):
1) Pyruvate => (R)-2-Methylmalate. Reaction R07399. No gene is listed for this step.
2) (R)-2-Methylmalate <=> 2-Methylmaleate. (R)-2-Methylmalate <=> 2-Methylmaleate + H2O (R03896, EC 4.2.1.35). Catalysed by 3-isopropylmalate/(R)-2-methylmalate dehydratase large subunit: leuC (GNH96_06820); 3-isopropylmalate/(R)-2-methylmalate dehydratase small subunit: leuD (GNH96_06825).
3) 2-Methylmaleate <=> D-erythro-3-Methylmalate. 2-Methylmaleate + H2O <=> D-erythro-3-Methylmalate (R03898, EC 4.2.1.35). Catalysed by 3-isopropylmalate/(R)-2-methylmalate dehydratase large subunit: leuC; 3-isopropylmalate/(R)-2-methylmalate dehydratase small subunit: leuD.
4) D-erythro-3-Methylmalate <=> 2-Oxobutanoate. 2-Oxobutanoate + CO2 + NADH + H+ <=> D-erythro-3-Methylmalate + NAD+ (R00994, EC 1.1.1.85). Catalysed by 3-isopropylmalate dehydrogenase: leuB (GNH96_06830).

Further reactions:
Pyruvate => (S)-2-Acetolactate. (S)-2-Acetolactate + CO2 <=> 2 Pyruvate (R00226, EC 2.2.1.6). Catalysed by acetolactate synthase I/II/III large subunit: GNH96_06160, alsS (GNH96_10085); acetolactate synthase I/III small subunit: ilvN (GNH96_06155).
(S)-2-Acetolactate => (R)-Acetoin. (S)-2-Acetolactate <=> (R)-Acetoin + CO2 (R02948, EC 4.1.1.5). Catalysed by acetolactate decarboxylase: budA (GNH96_10080).
Propanoyl-CoA + Glyoxylate <=> L-erythro-3-Methylmalyl-CoA (R00934, EC 4.1.3.24). Catalysed by malyl-CoA/(S)-citramalyl-CoA lyase: GNH96_10430.
Itaconate <=> Itaconyl-CoA. ATP + Itaconate + CoA <=> ADP + Orthophosphate + Itaconyl-CoA (R02404, EC 6.2.1.5). Catalysed by succinyl-CoA synthetase alpha subunit: sucD (GNH96_08530), sucD (GNH96_10420); succinyl-CoA synthetase beta subunit: sucC (GNH96_08525).
(3S)-Citramalyl-CoA <=> Pyruvate. (3S)-Citramalyl-CoA <=> Acetyl-CoA + Pyruvate (R00237, EC 4.1.3.25). Catalysed by malyl-CoA/(S)-citramalyl-CoA lyase: GNH96_10430.

Compounds on the reference map, across all species:
Pyruvate; Acetyl-CoA; L-Glutamate; 2-Oxoglutarate; Acetate; Glyoxylate; Propanoyl-CoA; 2-Oxobutanoate; cis-Aconitate; Itaconate; Itaconyl-CoA; 4-Methylene-L-glutamate; (R)-Acetoin; (3S)-Citramalyl-CoA; 4-Methylene-L-glutamine; Mesaconate; 2-Methylmaleate; trans-Aconitate; (R)-2-Methylmalate; (S)-2-Methylmalate; 2-Hydroxyglutarate; Propanoyl phosphate; L-threo-3-Methylaspartate; (S)-2-Acetolactate; L-erythro-3-Methylmalyl-CoA; 2-Methylfumaryl-CoA; L-threo-3-Methylmalate; Methyloxaloacetate; D-threo-3-Methylmalate; D-erythro-3-Methylmalate; Parapyruvate; 4-Hydroxy-4-methylglutamate; 4-Methylene-2-oxoglutarate; 4-Methyl-L-glutamate; 2-Hydroxyparaconate

This pathway is C5-Branched dibasic acid metabolism - Methylococcus geothermalis.
KEGG pathway metu00660
Class: Metabolism > Carbohydrate metabolism

Related pathways:
Glycolysis / Gluconeogenesis; Citrate cycle (TCA cycle); Alanine, aspartate and glutamate metabolism; Valine, leucine and isoleucine biosynthesis; Pyruvate metabolism; Propanoate metabolism; Nicotinate and nicotinamide metabolism
